Clusters of the STRING functional association network
Organism: Fusarium kuroshium
Each line gives the genes, then the name.

CDV36_016164 (Glyco_hydro_18 domain-containing protein); CDV36_015608 (Uncharacterized protein); CDV36_015384 (Glyco_hydro_18 domain-containing protein); CDV36_012541 (Uncharacterized protein); CDV36_007659 (NodB homology domain-containing protein); CDV36_005897 (Glyco_hydro_18 domain-containing protein); CDV36_005132 (Uncharacterized protein); CDV36_003438 (Uncharacterized protein); CDV36_002200 (Uncharacterized protein); CDV36_000718 (Glyco_hydro_18 domain-containing protein) -> Glycosyl hydrolases family 18, and Beta-glucanase activity
CDV36_016164 (Glyco_hydro_18 domain-containing protein); CDV36_007659 (NodB homology domain-containing protein); CDV36_005897 (Glyco_hydro_18 domain-containing protein); CDV36_003438 (Uncharacterized protein); CDV36_002200 (Uncharacterized protein) -> Chitinase Cts1-like, and Chitin deacetylase activity
CDV36_014857 (Uncharacterized protein); CDV36_013705 (Uncharacterized protein); CDV36_009227 (JmjC domain-containing protein); CDV36_005395 (Uncharacterized protein); CDV36_001138 (DUF676 domain-containing protein) -> Mixed, incl. Lipase-like, and A domain family that is part of the cupin metalloenzyme superfamily.
CDV36_015562 (Tr-type G domain-containing protein); CDV36_014731 (Uncharacterized protein); CDV36_010997 (Succinate dehydrogenase assembly factor 3, mitochondrial); CDV36_010437 (AAA_12 domain-containing protein); CDV36_010297 (Uncharacterized protein); CDV36_006162 (DUF202 domain-containing protein); CDV36_006163 (Uncharacterized protein); CDV36_003427 (Uncharacterized protein); CDV36_003428 (Uncharacterized protein); CDV36_003208 (Uncharacterized protein) -> Mixed, incl. Respiratory chain complex II assembly, and 5-3 DNA helicase activity
CDV36_010997 (Succinate dehydrogenase assembly factor 3, mitochondrial); CDV36_010297 (Uncharacterized protein); CDV36_003427 (Uncharacterized protein); CDV36_003428 (Uncharacterized protein); CDV36_003208 (Uncharacterized protein) -> Respiratory chain complex II assembly, and Complex 1 LYR protein domain
CDV36_013767 (Uncharacterized protein); CDV36_012641 (Zn(2)-C6 fungal-type domain-containing protein); CDV36_011180 (Uncharacterized protein); CDV36_011135 (Zn(2)-C6 fungal-type domain-containing protein); CDV36_010567 (Uncharacterized protein); CDV36_010224 (Zn(2)-C6 fungal-type domain-containing protein); CDV36_009947 (Uncharacterized protein); CDV36_005307 (AP_endonuc_2 domain-containing protein); CDV36_004923 (Zn(2)-C6 fungal-type domain-containing protein); CDV36_004694 (Uncharacterized protein); CDV36_004507 (AAA_16 domain-containing protein); CDV36_003455 (Uncharacterized protein); CDV36_002864 (Uncharacterized protein); CDV36_001565 (Uncharacterized protein) -> Mixed, incl. Xylose isomerase-like TIM barrel, and AAA ATPase domain
CDV36_012641 (Zn(2)-C6 fungal-type domain-containing protein); CDV36_011180 (Uncharacterized protein); CDV36_011135 (Zn(2)-C6 fungal-type domain-containing protein); CDV36_010567 (Uncharacterized protein); CDV36_002864 (Uncharacterized protein) -> Mixed, incl. Transient receptor potential channel Flc/Pkd2-like, and RHOD GTPase cycle
CDV36_013767 (Uncharacterized protein); CDV36_009947 (Uncharacterized protein); CDV36_005307 (AP_endonuc_2 domain-containing protein); CDV36_004694 (Uncharacterized protein); CDV36_004507 (AAA_16 domain-containing protein); CDV36_003455 (Uncharacterized protein); CDV36_001565 (Uncharacterized protein) -> Mixed, incl. Xylose isomerase-like TIM barrel, and AAA ATPase domain
CDV36_016083 (Uncharacterized protein); CDV36_015295 (Uncharacterized protein); CDV36_014963 (Uncharacterized protein); CDV36_014653 (Uncharacterized protein); CDV36_008762 (Uncharacterized protein); CDV36_008613 (Uncharacterized protein); CDV36_004807 (CENP-H domain-containing protein); CDV36_002006 (Uncharacterized protein) -> Mixed, incl. Mis6-Sim4 complex, and Protein prenyltransferase, alpha subunit
CDV36_015043 (Uncharacterized protein); CDV36_013773 (Uncharacterized protein); CDV36_011754 (Uncharacterized protein); CDV36_011485 (BZIP domain-containing protein); CDV36_010208 (Uncharacterized protein); CDV36_008478 (CAP10 domain-containing protein); CDV36_008173 (Zn(2)-C6 fungal-type domain-containing protein); CDV36_008124 (Uncharacterized protein); CDV36_007168 (Uncharacterized protein); CDV36_005423 (Uncharacterized protein); CDV36_005178 (Uncharacterized protein); CDV36_004938 (Uncharacterized protein); CDV36_004587 (Uncharacterized protein); CDV36_004544 (Uncharacterized protein); CDV36_004413 (Uncharacterized protein); CDV36_000652 (Zn(2)-C6 fungal-type domain-containing protein); CDV36_000969 (BZIP domain-containing protein); CDV36_000543 (Uncharacterized protein); CDV36_000036 (Uncharacterized protein) -> Mixed, incl. Mannosyltransferase 1, CMT1, and Xylosyltransferase activity
CDV36_015043 (Uncharacterized protein); CDV36_013773 (Uncharacterized protein); CDV36_011754 (Uncharacterized protein); CDV36_011485 (BZIP domain-containing protein); CDV36_008173 (Zn(2)-C6 fungal-type domain-containing protein); CDV36_008124 (Uncharacterized protein); CDV36_007168 (Uncharacterized protein); CDV36_005423 (Uncharacterized protein); CDV36_004938 (Uncharacterized protein); CDV36_004544 (Uncharacterized protein); CDV36_004413 (Uncharacterized protein); CDV36_000652 (Zn(2)-C6 fungal-type domain-containing protein); CDV36_000969 (BZIP domain-containing protein); CDV36_000036 (Uncharacterized protein) -> Mixed, incl. Four repeated domains in the Fasciclin I family of proteins, present in many other contexts., and Basic-leucine zipper domain
CDV36_013773 (Uncharacterized protein); CDV36_011754 (Uncharacterized protein); CDV36_011485 (BZIP domain-containing protein); CDV36_008124 (Uncharacterized protein); CDV36_000969 (BZIP domain-containing protein) -> Basic-leucine zipper domain, and Integral component of Golgi membrane
CDV36_015043 (Uncharacterized protein); CDV36_008173 (Zn(2)-C6 fungal-type domain-containing protein); CDV36_004544 (Uncharacterized protein); CDV36_000652 (Zn(2)-C6 fungal-type domain-containing protein); CDV36_000036 (Uncharacterized protein) -> Mixed, incl. Four repeated domains in the Fasciclin I family of proteins, present in many other contexts., and RNA polymerase II cis-regulatory region sequence-specific DNA binding
CDV36_010208 (Uncharacterized protein); CDV36_008478 (CAP10 domain-containing protein); CDV36_005178 (Uncharacterized protein); CDV36_004587 (Uncharacterized protein); CDV36_000543 (Uncharacterized protein) -> Mannosyltransferase 1, CMT1, and Xylosyltransferase activity
CDV36_015668 (DUF1279 domain-containing protein); CDV36_014887 (Mitochondrial glycine transporter); CDV36_014447 (OTU domain-containing protein); CDV36_013883 (Uncharacterized protein); CDV36_013991 (Uncharacterized protein); CDV36_013893 (Uncharacterized protein); CDV36_013736 (Thioredoxin domain-containing protein); CDV36_012589 (Fe2OG dioxygenase domain-containing protein); CDV36_011804 (Uncharacterized protein); CDV36_011683 (Uncharacterized protein); CDV36_011481 (Uncharacterized protein); CDV36_010292 (Uncharacterized protein); CDV36_010148 (Uncharacterized protein); CDV36_010159 (Uncharacterized protein); CDV36_009985 (Uncharacterized protein); CDV36_009691 (Uncharacterized protein); CDV36_009986 (Uncharacterized protein); CDV36_009384 (Uncharacterized protein); CDV36_008789 (Uncharacterized protein); CDV36_009050 (Thioredoxin domain-containing protein); CDV36_008642 (Cytochrome c oxidase assembly protein COX20, mitochondrial); CDV36_008380 (Uncharacterized protein); CDV36_008387 (SUN domain-containing protein); CDV36_008050 (RING-CH-type domain-containing protein); CDV36_007937 (HET domain-containing protein); CDV36_007041 (Uncharacterized protein); CDV36_004723 (Uncharacterized protein); CDV36_004011 (Uncharacterized protein); CDV36_003270 (DUF953 domain-containing protein); CDV36_003167 (Uncharacterized protein); CDV36_001730 (Thioredoxin-like protein); CDV36_001432 (Uncharacterized protein) -> Mixed, incl. Protein-disulfide reductase (NAD(P)) activity, and Mitochondrial substrate/solute carrier
CDV36_015668 (DUF1279 domain-containing protein); CDV36_013883 (Uncharacterized protein); CDV36_013893 (Uncharacterized protein); CDV36_013736 (Thioredoxin domain-containing protein); CDV36_012589 (Fe2OG dioxygenase domain-containing protein); CDV36_011804 (Uncharacterized protein); CDV36_010292 (Uncharacterized protein); CDV36_010148 (Uncharacterized protein); CDV36_010159 (Uncharacterized protein); CDV36_009691 (Uncharacterized protein); CDV36_009384 (Uncharacterized protein); CDV36_008789 (Uncharacterized protein); CDV36_009050 (Thioredoxin domain-containing protein); CDV36_008380 (Uncharacterized protein); CDV36_008387 (SUN domain-containing protein); CDV36_007041 (Uncharacterized protein); CDV36_003270 (DUF953 domain-containing protein); CDV36_001730 (Thioredoxin-like protein) -> Mixed, incl. Protein-disulfide reductase (NAD(P)) activity, and Protein of unknown function DUF726
CDV36_013736 (Thioredoxin domain-containing protein); CDV36_011804 (Uncharacterized protein); CDV36_010292 (Uncharacterized protein); CDV36_010148 (Uncharacterized protein); CDV36_010159 (Uncharacterized protein); CDV36_009691 (Uncharacterized protein); CDV36_009384 (Uncharacterized protein); CDV36_009050 (Thioredoxin domain-containing protein); CDV36_007041 (Uncharacterized protein); CDV36_003270 (DUF953 domain-containing protein); CDV36_001730 (Thioredoxin-like protein) -> Protein-disulfide reductase (NAD(P)) activity, and Protein of unknown function DUF726
CDV36_011804 (Uncharacterized protein); CDV36_010292 (Uncharacterized protein); CDV36_009050 (Thioredoxin domain-containing protein); CDV36_007041 (Uncharacterized protein); CDV36_001730 (Thioredoxin-like protein) -> Thioredoxin-disulfide reductase activity, and Mitochondrial substrate/solute carrier
CDV36_014887 (Mitochondrial glycine transporter); CDV36_014447 (OTU domain-containing protein); CDV36_013991 (Uncharacterized protein); CDV36_011683 (Uncharacterized protein); CDV36_011481 (Uncharacterized protein); CDV36_009985 (Uncharacterized protein); CDV36_009986 (Uncharacterized protein); CDV36_008642 (Cytochrome c oxidase assembly protein COX20, mitochondrial); CDV36_008050 (RING-CH-type domain-containing protein); CDV36_007937 (HET domain-containing protein); CDV36_004723 (Uncharacterized protein); CDV36_004011 (Uncharacterized protein); CDV36_003167 (Uncharacterized protein); CDV36_001432 (Uncharacterized protein) -> Mixed, incl. S-adenosyl-L-methionine transport, and NAD transport
CDV36_014887 (Mitochondrial glycine transporter); CDV36_011683 (Uncharacterized protein); CDV36_011481 (Uncharacterized protein); CDV36_009986 (Uncharacterized protein); CDV36_008642 (Cytochrome c oxidase assembly protein COX20, mitochondrial) -> S-adenosyl-L-methionine transport, and Regulation of response to oxidative stress
CDV36_014447 (OTU domain-containing protein); CDV36_013991 (Uncharacterized protein); CDV36_008050 (RING-CH-type domain-containing protein); CDV36_007937 (HET domain-containing protein); CDV36_004011 (Uncharacterized protein); CDV36_001432 (Uncharacterized protein) -> Mixed, incl. Protein K48-linked deubiquitination, and OTU domain
CDV36_013892 (Uncharacterized protein); CDV36_012017 (Protein kinase domain-containing protein); CDV36_010960 (Uncharacterized protein); CDV36_009906 (Uncharacterized protein); CDV36_007276 (Protein kinase domain-containing protein); CDV36_003181 (Uncharacterized protein) -> Mixed, incl. Coenzyme A transport, and Cactus-binding C-terminus of cactin protein
CDV36_015388 (Nucleoporin POM152); CDV36_014439 (Brr6_like_C_C domain-containing protein); CDV36_011573 (Ima1_N domain-containing protein); CDV36_007334 (SUN domain-containing protein); CDV36_005006 (Uncharacterized protein); CDV36_004797 (Uncharacterized protein); CDV36_004352 (Uncharacterized protein); CDV36_001618 (HTH APSES-type domain-containing protein); CDV36_000611 (Uncharacterized protein); CDV36_000503 (Uncharacterized protein); CDV36_000087 (Uncharacterized protein) -> Nuclear inner membrane, and Spindle pole body anchor activity
CDV36_013432 (MFS domain-containing protein); CDV36_011910 (MFS domain-containing protein); CDV36_008028 (Uncharacterized protein); CDV36_008029 (Uncharacterized protein); CDV36_006280 (MFS domain-containing protein); CDV36_005513 (Uncharacterized protein); CDV36_003699 (Uncharacterized protein); CDV36_003670 (Uncharacterized protein); CDV36_003669 (Uncharacterized protein); CDV36_002714 (MFS domain-containing protein) -> DEx/H-box helicases activate type I IFN and inflammatory cytokines production, and Heme biosynthesis
CDV36_013432 (MFS domain-containing protein); CDV36_008028 (Uncharacterized protein); CDV36_008029 (Uncharacterized protein); CDV36_003670 (Uncharacterized protein); CDV36_003669 (Uncharacterized protein) -> Mixed, incl. DEx/H-box helicases activate type I IFN and inflammatory cytokines production
CDV36_007334 (SUN domain-containing protein); CDV36_005006 (Uncharacterized protein); CDV36_004797 (Uncharacterized protein); CDV36_001618 (HTH APSES-type domain-containing protein); CDV36_000087 (Uncharacterized protein) -> Telomere localization, and Nuclear inner membrane
CDV36_016158 (Uncharacterized protein); CDV36_015858 (Uncharacterized protein); CDV36_013318 (Uncharacterized protein); CDV36_010248 (Uncharacterized protein); CDV36_009539 (Uncharacterized protein); CDV36_009398 (S5A_REDUCTASE domain-containing protein); CDV36_008040 (Uncharacterized protein); CDV36_005311 (Uncharacterized protein); CDV36_003159 (Uncharacterized protein); CDV36_000696 (Uncharacterized protein); CDV36_000981 (Uncharacterized protein) -> Mixed, incl. Protein of unknown function DUF3176, and Protein of unknown function DUF1774, fungi
CDV36_016158 (Uncharacterized protein); CDV36_013318 (Uncharacterized protein); CDV36_010248 (Uncharacterized protein); CDV36_009398 (S5A_REDUCTASE domain-containing protein); CDV36_008040 (Uncharacterized protein); CDV36_000696 (Uncharacterized protein) -> Mixed, incl. Protein of unknown function DUF1774, fungi, and Protein of unknown function (DUF1295)
CDV36_015858 (Uncharacterized protein); CDV36_009539 (Uncharacterized protein); CDV36_005311 (Uncharacterized protein); CDV36_003159 (Uncharacterized protein); CDV36_000981 (Uncharacterized protein) -> Protein of unknown function DUF3176
CDV36_016295 (Uncharacterized protein); CDV36_015892 (Uncharacterized protein); CDV36_015810 (Uncharacterized protein); CDV36_015457 (Uncharacterized protein); CDV36_014150 (Uncharacterized protein); CDV36_014119 (Uncharacterized protein); CDV36_013687 (Uncharacterized protein); CDV36_013071 (Uncharacterized protein); CDV36_013170 (Uncharacterized protein); CDV36_012607 (Helo_like_N domain-containing protein); CDV36_012239 (Uncharacterized protein); CDV36_011772 (Uncharacterized protein); CDV36_011781 (Uncharacterized protein); CDV36_011602 (Uncharacterized protein); CDV36_011601 (Uncharacterized protein); CDV36_011291 (RNase III domain-containing protein); CDV36_010902 (Uncharacterized protein); CDV36_010732 (HNHc domain-containing protein); CDV36_010632 (Metallophos domain-containing protein); CDV36_010205 (EF-hand domain-containing protein); CDV36_010311 (Uncharacterized protein); CDV36_009884 (Uncharacterized protein); CDV36_009843 (Pyr_redox_2 domain-containing protein); CDV36_009499 (Uncharacterized protein); CDV36_009407 (HNHc domain-containing protein); CDV36_009352 (Uncharacterized protein); CDV36_009289 (Uncharacterized protein); CDV36_009054 (Uncharacterized protein); CDV36_008394 (HNHc domain-containing protein); CDV36_007351 (Metallophos domain-containing protein); CDV36_007258 (Zn(2)-C6 fungal-type domain-containing protein); CDV36_006721 (SLATT_fungal domain-containing protein); CDV36_006816 (Uncharacterized protein); CDV36_006115 (Metacaspase-1A); CDV36_005995 (Uncharacterized protein); CDV36_005775 (Metallophos domain-containing protein); CDV36_005381 (Uncharacterized protein); CDV36_004716 (Uncharacterized protein); CDV36_004567 (Uncharacterized protein); CDV36_004194 (Pyr_redox_2 domain-containing protein); CDV36_004033 (NmrA domain-containing protein); CDV36_004009 (Uncharacterized protein); CDV36_004084 (Uncharacterized protein); CDV36_003415 (Uncharacterized protein); CDV36_003053 (Uncharacterized protein); CDV36_002860 (Metallophos domain-containing protein); CDV36_002344 (Metacaspase-1B); CDV36_002164 (Metallophos domain-containing protein); CDV36_002229 (Uncharacterized protein); CDV36_001538 (Uncharacterized protein); CDV36_001310 (Uncharacterized protein); CDV36_001268 (Uncharacterized protein); CDV36_001063 (Metallophos domain-containing protein); CDV36_000509 (ACT_7 domain-containing protein); CDV36_000334 (CFEM domain-containing protein) -> Mixed, incl. Cell wall organization, and Caspase domain
CDV36_016295 (Uncharacterized protein); CDV36_015810 (Uncharacterized protein); CDV36_014150 (Uncharacterized protein); CDV36_014119 (Uncharacterized protein); CDV36_013687 (Uncharacterized protein); CDV36_013071 (Uncharacterized protein); CDV36_012607 (Helo_like_N domain-containing protein); CDV36_012239 (Uncharacterized protein); CDV36_011772 (Uncharacterized protein); CDV36_011781 (Uncharacterized protein); CDV36_011602 (Uncharacterized protein); CDV36_011291 (RNase III domain-containing protein); CDV36_010902 (Uncharacterized protein); CDV36_010732 (HNHc domain-containing protein); CDV36_010632 (Metallophos domain-containing protein); CDV36_010205 (EF-hand domain-containing protein); CDV36_010311 (Uncharacterized protein); CDV36_009884 (Uncharacterized protein); CDV36_009843 (Pyr_redox_2 domain-containing protein); CDV36_009499 (Uncharacterized protein); CDV36_009407 (HNHc domain-containing protein); CDV36_009352 (Uncharacterized protein); CDV36_009289 (Uncharacterized protein); CDV36_008394 (HNHc domain-containing protein); CDV36_007351 (Metallophos domain-containing protein); CDV36_006721 (SLATT_fungal domain-containing protein); CDV36_006816 (Uncharacterized protein); CDV36_006115 (Metacaspase-1A); CDV36_005995 (Uncharacterized protein); CDV36_005775 (Metallophos domain-containing protein); CDV36_005381 (Uncharacterized protein); CDV36_004716 (Uncharacterized protein); CDV36_004194 (Pyr_redox_2 domain-containing protein); CDV36_004033 (NmrA domain-containing protein); CDV36_004009 (Uncharacterized protein); CDV36_004084 (Uncharacterized protein); CDV36_003415 (Uncharacterized protein); CDV36_002860 (Metallophos domain-containing protein); CDV36_002344 (Metacaspase-1B); CDV36_002164 (Metallophos domain-containing protein); CDV36_002229 (Uncharacterized protein); CDV36_001538 (Uncharacterized protein); CDV36_001310 (Uncharacterized protein); CDV36_001268 (Uncharacterized protein); CDV36_001063 (Metallophos domain-containing protein); CDV36_000509 (ACT_7 domain-containing protein) -> Mixed, incl. Cell wall organization, and Caspase domain
CDV36_016295 (Uncharacterized protein); CDV36_015810 (Uncharacterized protein); CDV36_014150 (Uncharacterized protein); CDV36_014119 (Uncharacterized protein); CDV36_013071 (Uncharacterized protein); CDV36_012607 (Helo_like_N domain-containing protein); CDV36_012239 (Uncharacterized protein); CDV36_011772 (Uncharacterized protein); CDV36_011781 (Uncharacterized protein); CDV36_011602 (Uncharacterized protein); CDV36_011291 (RNase III domain-containing protein); CDV36_010902 (Uncharacterized protein); CDV36_010732 (HNHc domain-containing protein); CDV36_010632 (Metallophos domain-containing protein); CDV36_010205 (EF-hand domain-containing protein); CDV36_010311 (Uncharacterized protein); CDV36_009884 (Uncharacterized protein); CDV36_009843 (Pyr_redox_2 domain-containing protein); CDV36_009499 (Uncharacterized protein); CDV36_009407 (HNHc domain-containing protein); CDV36_009352 (Uncharacterized protein); CDV36_009289 (Uncharacterized protein); CDV36_007351 (Metallophos domain-containing protein); CDV36_006816 (Uncharacterized protein); CDV36_006115 (Metacaspase-1A); CDV36_005995 (Uncharacterized protein); CDV36_005775 (Metallophos domain-containing protein); CDV36_005381 (Uncharacterized protein); CDV36_004194 (Pyr_redox_2 domain-containing protein); CDV36_004033 (NmrA domain-containing protein); CDV36_004084 (Uncharacterized protein); CDV36_003415 (Uncharacterized protein); CDV36_002860 (Metallophos domain-containing protein); CDV36_002344 (Metacaspase-1B); CDV36_002164 (Metallophos domain-containing protein); CDV36_002229 (Uncharacterized protein); CDV36_001538 (Uncharacterized protein); CDV36_001310 (Uncharacterized protein); CDV36_001268 (Uncharacterized protein); CDV36_001063 (Metallophos domain-containing protein); CDV36_000509 (ACT_7 domain-containing protein) -> Mixed, incl. Calcineurin-like phosphoesterase domain, ApaH type, and Caspase domain
CDV36_016295 (Uncharacterized protein); CDV36_015810 (Uncharacterized protein); CDV36_014119 (Uncharacterized protein); CDV36_013071 (Uncharacterized protein); CDV36_012239 (Uncharacterized protein); CDV36_011772 (Uncharacterized protein); CDV36_011781 (Uncharacterized protein); CDV36_011291 (RNase III domain-containing protein); CDV36_010902 (Uncharacterized protein); CDV36_010632 (Metallophos domain-containing protein); CDV36_010205 (EF-hand domain-containing protein); CDV36_010311 (Uncharacterized protein); CDV36_009884 (Uncharacterized protein); CDV36_009843 (Pyr_redox_2 domain-containing protein); CDV36_009499 (Uncharacterized protein); CDV36_009407 (HNHc domain-containing protein); CDV36_009352 (Uncharacterized protein); CDV36_009289 (Uncharacterized protein); CDV36_007351 (Metallophos domain-containing protein); CDV36_006816 (Uncharacterized protein); CDV36_006115 (Metacaspase-1A); CDV36_005995 (Uncharacterized protein); CDV36_005775 (Metallophos domain-containing protein); CDV36_005381 (Uncharacterized protein); CDV36_004194 (Pyr_redox_2 domain-containing protein); CDV36_004084 (Uncharacterized protein); CDV36_003415 (Uncharacterized protein); CDV36_002860 (Metallophos domain-containing protein); CDV36_002344 (Metacaspase-1B); CDV36_002164 (Metallophos domain-containing protein); CDV36_002229 (Uncharacterized protein); CDV36_001538 (Uncharacterized protein); CDV36_001310 (Uncharacterized protein); CDV36_001268 (Uncharacterized protein); CDV36_001063 (Metallophos domain-containing protein); CDV36_000509 (ACT_7 domain-containing protein) -> Mixed, incl. Calcineurin-like phosphoesterase domain, ApaH type, and Caspase domain
CDV36_016295 (Uncharacterized protein); CDV36_014119 (Uncharacterized protein); CDV36_013071 (Uncharacterized protein); CDV36_012239 (Uncharacterized protein); CDV36_011772 (Uncharacterized protein); CDV36_011781 (Uncharacterized protein); CDV36_011291 (RNase III domain-containing protein); CDV36_010902 (Uncharacterized protein); CDV36_010205 (EF-hand domain-containing protein); CDV36_010311 (Uncharacterized protein); CDV36_009884 (Uncharacterized protein); CDV36_009843 (Pyr_redox_2 domain-containing protein); CDV36_009499 (Uncharacterized protein); CDV36_009352 (Uncharacterized protein); CDV36_009289 (Uncharacterized protein); CDV36_006816 (Uncharacterized protein); CDV36_006115 (Metacaspase-1A); CDV36_005995 (Uncharacterized protein); CDV36_005381 (Uncharacterized protein); CDV36_004194 (Pyr_redox_2 domain-containing protein); CDV36_003415 (Uncharacterized protein); CDV36_002344 (Metacaspase-1B); CDV36_001538 (Uncharacterized protein); CDV36_001310 (Uncharacterized protein); CDV36_001268 (Uncharacterized protein); CDV36_000509 (ACT_7 domain-containing protein) -> Mixed, incl. Caspase domain, and Alternative NADH dehydrogenase
CDV36_016295 (Uncharacterized protein); CDV36_014119 (Uncharacterized protein); CDV36_012239 (Uncharacterized protein); CDV36_011772 (Uncharacterized protein); CDV36_011781 (Uncharacterized protein); CDV36_011291 (RNase III domain-containing protein); CDV36_010205 (EF-hand domain-containing protein); CDV36_010311 (Uncharacterized protein); CDV36_009884 (Uncharacterized protein); CDV36_009843 (Pyr_redox_2 domain-containing protein); CDV36_009499 (Uncharacterized protein); CDV36_009352 (Uncharacterized protein); CDV36_009289 (Uncharacterized protein); CDV36_006816 (Uncharacterized protein); CDV36_006115 (Metacaspase-1A); CDV36_005381 (Uncharacterized protein); CDV36_004194 (Pyr_redox_2 domain-containing protein); CDV36_002344 (Metacaspase-1B); CDV36_001538 (Uncharacterized protein); CDV36_001310 (Uncharacterized protein); CDV36_000509 (ACT_7 domain-containing protein) -> Mixed, incl. Alternative NADH dehydrogenase, and Caspase domain
